# Cell cycle organisation > cell cycle control > cyclin-dependent regulation > cyclin-dependent protein kinase complex > catalytic component CDKD

Organism: Hordeum vulgare
Source: MapMan bin assignment (PLAZA 5.0)

Genes assigned to this bin (1):
- Horvu_MOREX_1H01G397400

Identifier: 13.1.1.2.4
Parent bin: Cell cycle organisation > cell cycle control > cyclin-dependent regulation > cyclin-dependent protein kinase complex
